Protein biosynthesis > organelle machinery > plastidial ribosome > plastidial ribosome-associated proteins > ribosome biogenesis factor (RsgA)
Cenchrus purpureus, MapMan bin assignment (PLAZA 5.0)

Identifier: 17.7.2.3.4
Parent bin: Protein biosynthesis > organelle machinery > plastidial ribosome > plastidial ribosome-associated proteins

Genes assigned to this bin (2):
- GWHGAORA061400
- GWHGAORA061401
